Asparagine biosynthesis

Organism: Capsella rubella
Source: Plant Reactome R-CRU-1119553; GO: obsolete L-asparagine biosynthetic process from oxaloacetate (GO:0019266)

Inferred computationally, by protein orthology, from the curated rice pathway; names of forms and residue numbers follow that pathway's proteins.

Part of: Amino acid biosynthesis

Steps (the source gives no order):

Reaction 1: Conversion of L-Glu to L-Asp
Reaction: L-Glu + OA -> L-Asp + 2OG
Takes place in: plastid stroma
Enzyme or catalyst: aspartate aminotransferase, L-aspartate:2-oxoglutarate transaminase activity (EC 2.6.1.1)
Where:
  L-Glu = L-glutamate(1-)
  OA = oxaloacetate(2-)
  L-Asp = L-aspartate(1-)
  2OG = 2-oxoglutarate(2-)
  aspartate aminotransferase = any of Homologues of aspartate aminotransferase, Carubv10023263m, Carubv10004783m, Carubv10023120m
  Homologues of aspartate aminotransferase = any of Carubv10003310m, Carubv10020394m, Carubv10001103m
Follows, from another pathway: Asparaginase (in Asparagine degradation I)

Reaction 2: Formation of L-Asn catalyzed by asparagine synthase
Reaction: L-Gln + L-Asp + ATP + H2O -> PPi + L-Glu + L-Asn + AMP
Takes place in: cytosol
Enzyme or catalyst: asparagine synthetase, asparagine synthase (glutamine-hydrolyzing) activity (EC 6.3.5.4)
Where:
  L-Gln = L-glutamine zwitterion
  L-Asn = L-asparagine zwitterion
  asparagine synthetase = any of Carubv10016913m, Carubv10016858m
Follows, from another pathway: Aspartate aminotransferase (in Aspartate biosynthesis I)

Reaction 3: Formation of L-Asn catalyzed by aspartate-ammonia ligase
Reaction: L-Asp + NH3 + ATP -> PPi + L-Asn + AMP
Takes place in: cytosol
Enzyme or catalyst: Carubv10016913m, aspartate-ammonia ligase activity (EC 6.3.1.1)

Members (8): Carubv10001103m, Carubv10003310m, Carubv10004783m, Carubv10016858m, Carubv10016913m, Carubv10020394m, Carubv10023120m, Carubv10023263m